Reactions with no subsystem in Fragilariopsis cylindrus (part 6 of 8)
Subsystem of 16bestgem Fragilariopsis cylindrus, a genome-scale metabolic model of Fragilariopsis cylindrus. It holds 1087 reactions and 2720 genes.

- dCTP + 2 H2O => dCMP + 2 phosphate + 2 H+ in the cytosol. apyrase, encoded by (FRACYDRAFT_262342) or (FRACYDRAFT_178727) or (FRACYDRAFT_177693).
- dUTP + 2 H2O => dUMP + 2 phosphate + 2 H+ in the cytosol. apyrase, encoded by (FRACYDRAFT_178727) or (FRACYDRAFT_262342) or (FRACYDRAFT_177693).
- dTTP + 2 H2O => dTMP + 2 phosphate + 2 H+ in the cytosol. apyrase, encoded by (FRACYDRAFT_178727) or (FRACYDRAFT_262342) or (FRACYDRAFT_177693).
- GTP + 2 H2O => GMP + 2 phosphate + 2 H+ in the cytosol. apyrase, encoded by (FRACYDRAFT_178727) or (FRACYDRAFT_262342) or (FRACYDRAFT_177693).
- H+ + phosphoenolpyruvate + dGDP => pyruvate + dGTP in the cytosol. pyruvate kinase, encoded by (FRACYDRAFT_228971 and FRACYDRAFT_225883 and FRACYDRAFT_291567) or (FRACYDRAFT_206063) or (FRACYDRAFT_274784) or (FRACYDRAFT_224993 and FRACYDRAFT_242838) or (FRACYDRAFT_229379) or (FRACYDRAFT_206063 and FRACYDRAFT_274784) or (FRACYDRAFT_224993 and FRACYDRAFT_242838 and FRACYDRAFT_260072) or (FRACYDRAFT_179801) or (FRACYDRAFT_260072) or (FRACYDRAFT_268748 and FRACYDRAFT_182289).
- H2O + dGTP => H+ + triphosphate + 2'-deoxyguanosine in the cytosol. dGTP triphosphohydrolase, encoded by FRACYDRAFT_146775.
- dGTP + 2 H2O => dGMP + 2 phosphate + 2 H+ in the cytosol. apyrase, encoded by (FRACYDRAFT_178727) or (FRACYDRAFT_262342) or (FRACYDRAFT_177693).
- β-nicotinate D-ribonucleotide + H2O => β-D-ribosylnicotinate + phosphate in the cytosol. Nicotinate D-ribonucleotide phosphohydrolase, encoded by (FRACYDRAFT_233128) or (FRACYDRAFT_206304) or (FRACYDRAFT_263138) or (FRACYDRAFT_278446 and FRACYDRAFT_169745 and FRACYDRAFT_197204 and FRACYDRAFT_200749 and FRACYDRAFT_188013) or (FRACYDRAFT_168304).
- 5-amino-4-imidazolecarboxyamide + 5-phospho-α-D-ribose 1-diphosphate => 5-amino-1-(5-phospho-D-ribosyl)imidazole-4-carboxamide + diphosphate in the cytosol. 5-amino-4-imidazolecarboxamide phosphoribosyltransferase, encoded by (FRACYDRAFT_187748) or (FRACYDRAFT_235828).
- maltoheptaose + H2O => maltohexaose + D-glucopyranose in the cytosol. RXN-14283, encoded by (FRACYDRAFT_211470) or (FRACYDRAFT_180330) or (FRACYDRAFT_181034) or (FRACYDRAFT_195791 and FRACYDRAFT_246179 and FRACYDRAFT_223000 and FRACYDRAFT_255461 and FRACYDRAFT_246919).
- maltohexaose + H2O => maltopentaose + D-glucopyranose in the cytosol. Maltodextrin glucosidase (maltohexaose), encoded by (FRACYDRAFT_211470) or (FRACYDRAFT_180330) or (FRACYDRAFT_181034) or (FRACYDRAFT_195791 and FRACYDRAFT_246179 and FRACYDRAFT_223000 and FRACYDRAFT_255461 and FRACYDRAFT_246919).
- maltopentaose + H2O => maltotetraose + D-glucopyranose in the cytosol. Maltodextrin glucosidase (maltopentaose), encoded by (FRACYDRAFT_211470) or (FRACYDRAFT_180330) or (FRACYDRAFT_181034) or (FRACYDRAFT_195791 and FRACYDRAFT_246179 and FRACYDRAFT_223000 and FRACYDRAFT_255461 and FRACYDRAFT_246919).
- preuroporphyrinogen => uroporphyrinogen-I + H2O in the cytosol. rxn02265, no gene assigned.
- uroporphyrinogen-I + 4 H+ => coproporphyrinogen I + 4 CO2 in the cytosol. uroporphyrinogen III decarboxylase, encoded by (FRACYDRAFT_209393) or (FRACYDRAFT_268500) or (FRACYDRAFT_255808 and FRACYDRAFT_216482) or (FRACYDRAFT_205101) or (FRACYDRAFT_268500 and FRACYDRAFT_224546).
- Cu+ [cytosol] + ATP [cytosol] + H2O [cytosol] => Cu+ [extracellular] + ADP [cytosol] + phosphate [cytosol] + H+ [cytosol]. RXN-14455, encoded by (FRACYDRAFT_291496 and FRACYDRAFT_247584) or (FRACYDRAFT_168079 and FRACYDRAFT_188713 and FRACYDRAFT_221801) or (FRACYDRAFT_149437) or (FRACYDRAFT_250562).
- S-adenosyl-L-methionine + adenine2142 in 25S rRNA => N1-methyladenine2142 in 25S rRNA + S-adenosyl-L-homocysteine + H+ in the cytosol. RXN-14549, encoded by FRACYDRAFT_227422.
- S-adenosyl-L-methionine + adenine645 in 25S rRNA => N1-methyladenine645 in 25S rRNA + S-adenosyl-L-homocysteine + H+ in the cytosol. RXN-14550, encoded by FRACYDRAFT_141427.
- dioscin + 2 H2O => 2 L-Rhamnose + 3-O-β-D-glucosyl-diosgenin in the cytosol. RXN-14574, encoded by FRACYDRAFT_237871.
- propionitrile + H2O => propionamide in the cytosol. alpha subunit of nitrile hydratase, encoded by FRACYDRAFT_162294.
- propionamide + H2O => propanoate + ammonium in the cytosol. RXN-14727, encoded by (FRACYDRAFT_238828) or (FRACYDRAFT_184778) or (FRACYDRAFT_223732) or (FRACYDRAFT_244829 and FRACYDRAFT_239653) or (FRACYDRAFT_182516).
- n-butyronitrile + H2O => butyramide in the cytosol. alpha subunit of nitrile hydratase, encoded by FRACYDRAFT_162294.
- H2O + acetamide => acetate + ammonium in the cytosol. Acetamide amidohydrolase, encoded by (FRACYDRAFT_238828) or (FRACYDRAFT_184778) or (FRACYDRAFT_244829 and FRACYDRAFT_239653) or (FRACYDRAFT_223732) or (FRACYDRAFT_182516).
- testosterone + 3 a reduced [NADPH-hemoprotein reductase] + 3 dioxygen => 17β-estradiol + 3 an oxidized [NADPH-hemoprotein reductase] + 4 H2O + formate + H+ in the cytosol. RXN-14744, encoded by FRACYDRAFT_163445.
- 17β-estradiol + NAD+ <=> estrone + NADH + H+ in the cytosol. Estradiol-17beta:NAD+ 17-oxidoreductase, encoded by (FRACYDRAFT_274358 and FRACYDRAFT_232706) or (FRACYDRAFT_233855) or (FRACYDRAFT_160914).
- aldehydo-L-arabinose <=> L-Arabinose in the cytosol. RXN-14808, no gene assigned.
- α-D-ribofuranose <=> β-D-ribofuranose in the cytosol. RXN-14904, no gene assigned.
- ATP + a [protein]-L-threonine => ADP + a [protein] L-threonine phosphate + H+ in the cytosol. RXN-14906, encoded by (FRACYDRAFT_225708) or (FRACYDRAFT_153016) or (FRACYDRAFT_153016 and FRACYDRAFT_208334) or (FRACYDRAFT_205176 and FRACYDRAFT_267224) or (FRACYDRAFT_182171) or (FRACYDRAFT_225788) or (FRACYDRAFT_208153) or (FRACYDRAFT_188721 and FRACYDRAFT_157927 and FRACYDRAFT_174300 and FRACYDRAFT_188553 and FRACYDRAFT_180298 and FRACYDRAFT_263989 and FRACYDRAFT_186625 and FRACYDRAFT_194547 and FRACYDRAFT_141063) or (FRACYDRAFT_174516) or (FRACYDRAFT_259626) or (FRACYDRAFT_188424) or (FRACYDRAFT_204913) or (FRACYDRAFT_208505).
- S-adenosyl-L-methionine + a [release factor]-L-glutamine => a [release factor]-N5-methyl-L-glutamine + S-adenosyl-L-homocysteine + H+ in the cytosol. RXN0-1241, encoded by (FRACYDRAFT_151278) or (FRACYDRAFT_240696) or (FRACYDRAFT_267146) or (FRACYDRAFT_184786).
- a D-aminoacyl-[tRNA] + H2O => a D-amino acid + an uncharged tRNA + H+ in the cytosol. RXN-15041, encoded by FRACYDRAFT_232999.
- S-adenosyl-L-methionine + an N-terminal-(A/S/P)PK-[protein] => S-adenosyl-L-homocysteine + an N-terminal-N-methyl-(A/S/P)PK-[protein] + H+ in the cytosol. RXN-15120, encoded by FRACYDRAFT_208503.
- α-D-glucose 6-phosphate + H2O => α-D-glucopyranose + phosphate in the cytosol. alpha-D-Glucose 6-phosphate phosphohydrolase, encoded by FRACYDRAFT_202604.
- α-D-glucopyranose <=> α-D-fructofuranose in the cytosol. glucose isomerase, encoded by FRACYDRAFT_261602.
- an [E1 ubiquitin-activating enzyme]-S-ubiquitinyl-L-cysteine + an N-terminal amino acyl-[protein] => an N-terminal-monoubiquitinyl-[protein] + an [E1 ubiquitin-activating enzyme]-L-cysteine + H+ in the cytosol. RXN-15565, encoded by FRACYDRAFT_267146.
- pseudouridine 5'-phosphate + H2O => pseudouridine + phosphate in the cytosol. RXN-15703, encoded by (FRACYDRAFT_189181 and FRACYDRAFT_254451) or (FRACYDRAFT_210048).
- S-adenosyl-L-methionine + a guanine1575 in 18S tRNA => S-adenosyl-L-homocysteine + an N7-methylguanine1575 in 18S rRNA in the cytosol. RXN-15842, encoded by (FRACYDRAFT_268990) or (FRACYDRAFT_171189).
- S-adenosyl-L-methionine + a cytosine2870 in 25S rRNA => S-adenosyl-L-homocysteine + a 5-methylcytosine2870 in 25S rRNA + H+ in the cytosol. RXN-15843, encoded by (FRACYDRAFT_226243) or (FRACYDRAFT_212325) or (FRACYDRAFT_150968) or (FRACYDRAFT_161359).
- S-adenosyl-L-methionine + a cytosine2278 in 25S rRNA => S-adenosyl-L-homocysteine + a 5-methylcytosine2278 in 25S rRNA + H+ in the cytosol. RXN-15844, encoded by FRACYDRAFT_207674.
- S-adenosyl-L-methionine + a uracil2634 in 25S rRNA => S-adenosyl-L-homocysteine + an N3-methyluracil2634 in 25S rRNA + H+ in the cytosol. 16S rRNA (uracil1498-N3)-methyltransferase, encoded by (FRACYDRAFT_181044) or (FRACYDRAFT_183177 and FRACYDRAFT_187456 and FRACYDRAFT_238469 and FRACYDRAFT_235261) or (FRACYDRAFT_216780) or (FRACYDRAFT_183177 and FRACYDRAFT_235261) or (FRACYDRAFT_196214) or (FRACYDRAFT_239291) or (FRACYDRAFT_187456).
- L-allo-threonine + NADP+ => aminoacetone + CO2 + NADPH in the cytosol. RXN-16001, encoded by FRACYDRAFT_143055.
- UDP-α-D-galactose + 1-oleoyl-2-palmitoyl-sn-glycerol <=> 1-18:1-2-16:0-monogalactosyldiacylglycerol + UDP + H+ in the cytosol. RXN-16027, encoded by (FRACYDRAFT_198887 and FRACYDRAFT_275442) or (FRACYDRAFT_270020).
- 1-stearoyl-2-palmitoyl-sn-glycerol 3-phosphate + H2O <=> 1-stearoyl-2-palmitoyl-sn-glycerol + phosphate in the cytosol. RXN-16030, encoded by (FRACYDRAFT_161649 and FRACYDRAFT_149305) or (FRACYDRAFT_271986 and FRACYDRAFT_141920) or (FRACYDRAFT_154642) or (FRACYDRAFT_140961 and FRACYDRAFT_256838 and FRACYDRAFT_250568) or (FRACYDRAFT_208572).
- 2 a reduced ferredoxin [iron-sulfur] cluster + 2 H+ + a [glycerolipid]-palmitate + dioxygen => a [glycerolipid]-(3E)-hexadec-3-enoate + 2 H2O + 2 an oxidized ferredoxin [iron-sulfur] cluster in the cytosol. RXN-16053, encoded by FRACYDRAFT_177929.
- a 1-lysophosphatidylcholine + H2O => a carboxylate + sn-glycero-3-phosphocholine + H+ in the cytosol. 2-lysophosphatidylcholine acylhydrolase, encoded by (FRACYDRAFT_187917) or (FRACYDRAFT_195685) or (FRACYDRAFT_142789) or (FRACYDRAFT_179876) or (FRACYDRAFT_173220) or (FRACYDRAFT_182331 and FRACYDRAFT_229252) or (FRACYDRAFT_182179) or (FRACYDRAFT_142789 and FRACYDRAFT_195685).
- a [sulfatase]-L-cysteine + dioxygen + 2 a thiol => a [sulfatase]-3-oxo-L-alanine + hydrogen sulfide + H2O + a disulfide in the cytosol. RXN-16226, encoded by FRACYDRAFT_206943.
- naringin + H2O => prunin + β-L-rhamnopyranose in the cytosol. RXN-16248, encoded by FRACYDRAFT_237871.
- hesperidin + H2O => hesperitin-7-O-β-D-glucoside + β-L-rhamnopyranose in the cytosol. RXN-16249, encoded by FRACYDRAFT_237871.
- p-nitrophenyl-α-L-rhamnopyranoside + H2O => 4-nitrophenol + β-L-rhamnopyranose + H+ in the cytosol. RXN-16250, encoded by FRACYDRAFT_237871.
- a 1-phosphatidyl-1D-myo-inositol + H2O => a 1,2-diacyl-sn-glycerol + 1D-myo-inositol 1-monophosphate + H+ in the cytosol. RXN-16261, encoded by (FRACYDRAFT_267066) or (FRACYDRAFT_186252 and FRACYDRAFT_203452 and FRACYDRAFT_193320) or (FRACYDRAFT_186252) or (FRACYDRAFT_193320).
- ATP + a [mitogen-activated protein kinase]-L-tyrosine <=> a [mitogen-activated protein kinase] L-tyrosine phosphate + ADP + H+ in the cytosol. RXN-16317, encoded by (FRACYDRAFT_158135) or (FRACYDRAFT_242411) or (FRACYDRAFT_269148) or (FRACYDRAFT_253902).
- 3-aci-nitropropanoate + dioxygen => 3-oxopropanoate + nitrite + Unspecified__45__Degradation__45__Products_c in the cytosol. RXN-16322, encoded by FRACYDRAFT_267984 and FRACYDRAFT_248431.
- biocytin + H2O => biotin + L-lysine in the cytosol. RXN-16474, encoded by FRACYDRAFT_208020.
- L-lysine + acetyl phosphate => phosphate + H+ + N6-acetyl-L-lysine in the cytosol. acetyl-phosphate:L-lysine 6-N-acetyltransferase, encoded by (FRACYDRAFT_173464) or (FRACYDRAFT_267713) or (FRACYDRAFT_208589) or (FRACYDRAFT_183258).
- L-lysine + ATP + a cytidine34 in tRNAIle2 => a lysidine34 in tRNAIle2 + AMP + 2 H+ + diphosphate in the cytosol. L-lysine:[tRNAIle2]-cytidine34 ligase (AMP-forming), encoded by (FRACYDRAFT_254211) or (FRACYDRAFT_239484).
- a [Wnt protein]-O-palmitoleoyl-L-serine + H2O => a [Wnt protein]-L-serine + palmitoleate + H+ in the cytosol. RXN-16482, encoded by FRACYDRAFT_241097.
- an apo-[LYS2 L-2-aminoadipyl-carrier-protein] + CoA => adenosine 3',5'-bisphosphate + a holo-[LYS2 L-2-aminoadipyl-carrier-protein] + H+ in the cytosol. RXN-16759, encoded by (FRACYDRAFT_253111 and FRACYDRAFT_243859) or (FRACYDRAFT_271324).
- dolichyl diphosphooligosaccharide + a [protein]-L-asparagine <=> a dolichyl diphosphate + a [protein]-L-asparagine-[oligosaccharide] + H+ in the cytosol. 2.4.1.119-RXN, encoded by (FRACYDRAFT_211493) or (FRACYDRAFT_208091 and FRACYDRAFT_169299) or (FRACYDRAFT_238834) or (FRACYDRAFT_267132) or (FRACYDRAFT_164615).
- a dolichyl diphosphate + H2O <=> a dolichyl phosphate + H+ + phosphate in the cytosol. DOLICHYLDIPHOSPHATASE-RXN, encoded by (FRACYDRAFT_215839 and FRACYDRAFT_231887) or (FRACYDRAFT_208572).
- NADPH => 1,2-dihydro-β-NADP in the cytosol. RXN-16765, no gene assigned.
- UDP-α-D-glucose + ergosterol => H+ + ergosterol 3-O-β-D-glucoside + UDP in the cytosol. RXN-16975, encoded by FRACYDRAFT_183040.
- (R)-lipoate + ATP + a [lipoyl-carrier protein]-L-lysine => a [lipoyl-carrier protein]-N6-[(R)-lipoyl]-L-lysine + AMP + diphosphate + H+ in the cytosol. RXN-17127, encoded by (FRACYDRAFT_244464) or (FRACYDRAFT_179099) or (FRACYDRAFT_142707) or (FRACYDRAFT_270353) or (FRACYDRAFT_172421) or (FRACYDRAFT_249543 and FRACYDRAFT_250354 and FRACYDRAFT_247414) or (FRACYDRAFT_185524) or (FRACYDRAFT_239371).
- a [protein]-Nπ-phospho-L-histidine + H2O => a [protein]-L-histidine + phosphate in the cytosol. RXN-17131, encoded by (FRACYDRAFT_180190) or (FRACYDRAFT_161145).
- S-adenosyl-L-methionine + a [protein]-L-histidine => S-adenosyl-L-homocysteine + a [protein] Nτ-methyl-histidine + H+ in the cytosol. S-adenosyl methionine:protein-histidine N-methyltransferase, encoded by FRACYDRAFT_268470.
- ATP + a [protein]-L-histidine => ADP + H+ + a [protein]-N-phospho-L-histidine in the cytosol. ATPase domain of HSP90 chaperone/DNA topoisomerase II/histidine kinase, encoded by (FRACYDRAFT_179950 and FRACYDRAFT_178851) or (FRACYDRAFT_243977) or (FRACYDRAFT_240657 and FRACYDRAFT_265852) or (FRACYDRAFT_178851) or (FRACYDRAFT_235445) or (FRACYDRAFT_242054 and FRACYDRAFT_161001) or (FRACYDRAFT_260484 and FRACYDRAFT_236890) or (FRACYDRAFT_209218) or (FRACYDRAFT_260397) or (FRACYDRAFT_259459) or (FRACYDRAFT_264905) or (FRACYDRAFT_205854) or (FRACYDRAFT_238237 and FRACYDRAFT_278088) or (FRACYDRAFT_158936).
- a [protein]-N-phospho-L-histidine + H2O => a [protein]-L-histidine + phosphate in the cytosol. RXN-17133, encoded by (FRACYDRAFT_180190) or (FRACYDRAFT_161145).
- a [protein]-Nτ-phospho-L-histidine + H2O => a [protein]-L-histidine + phosphate in the cytosol. RXN-17132, encoded by (FRACYDRAFT_180190) or (FRACYDRAFT_161145).
- phenazine-1-carboxylate + NADH + dioxygen + 2 H+ <=> H2O + NAD+ + CO2 + phenazin-1-ol in the cytosol. 1-hydroxyphenazine synthase, encoded by FRACYDRAFT_235324.
- geranylgeranyl bacteriochlorophyllide a + 3 NADPH + 3 H+ => bacteriochlorophyll a + 3 NADP+ in the cytosol. RXN-17426, encoded by FRACYDRAFT_267781.
- geranylgeranyl bacteriopheophytin + 3 NADPH + 3 H+ => 3 NADP+ + bacteriopheophytin a in the cytosol. RXN-17427, encoded by FRACYDRAFT_267781.
- geranylgeranyl chlorophyll a + 3 NADPH + 3 H+ => chlorophyll a + 3 NADP+ in the cytosol. geranylgeranyl reductase, encoded by FRACYDRAFT_267781.
- geranylgeranyl bacteriochlorophyllide b + 3 NADPH + 3 H+ => bacteriochlorophyll b + 3 NADP+ in the cytosol. RXN-17483, encoded by FRACYDRAFT_267781.
- glyoxal + dioxygen + H2O => glyoxylate + hydrogen peroxide + H+ in the cytosol. RXN-17511, encoded by FRACYDRAFT_269613.
- a protein that ends with a CaaX sequence + (2E,6E)-farnesyl diphosphate => a farnesylated protein that ends with a CaaX sequence + diphosphate in the cytosol. RXN-17573, encoded by (FRACYDRAFT_193048) or (FRACYDRAFT_159653) or (FRACYDRAFT_224213).
- a farnesylated protein that ends with a CaaX sequence + H2O => a [protein] C-terminal S-farnesyl-L-cysteine + a tripeptide in the cytosol. Ste24 endopeptidase, encoded by FRACYDRAFT_275522.
- S-adenosyl-L-methionine + a [protein] C-terminal S-farnesyl-L-cysteine => a [protein] C-terminal S-farnesyl-L-cysteine methyl ester + S-adenosyl-L-homocysteine in the cytosol. 2.1.1.100-RXN, encoded by (FRACYDRAFT_160760) or (FRACYDRAFT_161670) or (FRACYDRAFT_219434).
- a [protein] C-terminal S-farnesyl-L-cysteine methyl ester + H2O => a [protein] C-terminal S-farnesyl-L-cysteine + H+ + methanol in the cytosol. RXN-8409, encoded by (FRACYDRAFT_247413 and FRACYDRAFT_238284) or (FRACYDRAFT_260908).
- 2-hydroxy-2-methylpropanenitrile + 2 H2O <=> 2-hydroxy-2-methylpropanoate + ammonium in the cytosol. RXN-17607, encoded by (FRACYDRAFT_271202) or (FRACYDRAFT_186585).
- 2-hydroxy-2-methylpropanenitrile + H2O => 2-hydroxyisobutyramide in the cytosol. alpha subunit of nitrile hydratase, encoded by FRACYDRAFT_162294.
- 2-hydroxyisobutyramide + H2O => 2-hydroxy-2-methylpropanoate + ammonium in the cytosol. RXN-17608, encoded by (FRACYDRAFT_238828) or (FRACYDRAFT_184778) or (FRACYDRAFT_244829 and FRACYDRAFT_239653) or (FRACYDRAFT_223732) or (FRACYDRAFT_182516).
- hydroxyacetone + dioxygen + a reduced [NADPH-hemoprotein reductase] => methylglyoxal + 2 H2O + an oxidized [NADPH-hemoprotein reductase] in the cytosol. RXN-17627, encoded by (FRACYDRAFT_236343 and FRACYDRAFT_261598) or (FRACYDRAFT_163445) or (FRACYDRAFT_226383) or (FRACYDRAFT_236824).
- methylglyoxal + H2O => (R)-lactate + H+ in the cytosol. Glyoxalase/Bleomycin resistance protein/Dihydroxybiphenyl dioxygenase, encoded by (FRACYDRAFT_269315) or (FRACYDRAFT_269426) or (FRACYDRAFT_250311) or (FRACYDRAFT_163875) or (FRACYDRAFT_248946).
- methylglyoxal + dioxygen + H2O => pyruvate + hydrogen peroxide + H+ in the cytosol. RXN-17510, encoded by FRACYDRAFT_269613.
- methylglyoxal + a [protein]-L-lysine => an N6-(1-hydroxy-2-oxopropyl)-[protein]-L-lysine + H+ in the cytosol. RXN-17631, no gene assigned.
- an N6-(1-hydroxy-2-oxopropyl)-[protein]-L-lysine + H2O => a [protein]-L-lysine + (R)-lactate in the cytosol. RXN-17632, encoded by (FRACYDRAFT_234845) or (FRACYDRAFT_269426) or (FRACYDRAFT_262122).
- a [protein]-L-glutamine + a [protein]-L-lysine => a protein with an N6-(γ-glutamyl)-L-lysine crosslink + ammonium in the cytosol. 2.3.2.13-RXN, encoded by FRACYDRAFT_239752.
- an [E2 ubiquitin-conjugating enzyme]-S-ubiquitinyl-L-cysteine + a [protein]-L-lysine => an [E2 ubiquitin-conjugating enzyme]-L-cysteine + a [protein]-N6-monoubiquitinyl-L-lysine + H+ in the cytosol. RXN-19355, encoded by (FRACYDRAFT_179546 and FRACYDRAFT_239013) or (FRACYDRAFT_246095) or (FRACYDRAFT_183723) or (FRACYDRAFT_165233) or (FRACYDRAFT_248469 and FRACYDRAFT_277364) or (FRACYDRAFT_269121 and FRACYDRAFT_165233 and FRACYDRAFT_241079) or (FRACYDRAFT_158111) or (FRACYDRAFT_237931 and FRACYDRAFT_267484) or (FRACYDRAFT_184439) or (FRACYDRAFT_269121) or (FRACYDRAFT_206213).
- a [protein]-N6-monoubiquitinyl-L-lysine + H2O => a [protein]-L-lysine + a [ubiquitin] C-terminal glycine in the cytosol. isopeptidase, encoded by (FRACYDRAFT_216133) or (FRACYDRAFT_159392) or (FRACYDRAFT_163282) or (FRACYDRAFT_207248 and FRACYDRAFT_181953) or (FRACYDRAFT_181718) or (FRACYDRAFT_209274) or (FRACYDRAFT_264872) or (FRACYDRAFT_269813) or (FRACYDRAFT_271363) or (FRACYDRAFT_190972) or (FRACYDRAFT_161991) or (FRACYDRAFT_233204) or (FRACYDRAFT_180463) or (FRACYDRAFT_182792) or (FRACYDRAFT_205124) or (FRACYDRAFT_269852) or (FRACYDRAFT_179256) or (FRACYDRAFT_174500) or (FRACYDRAFT_268597) or (FRACYDRAFT_141596 and FRACYDRAFT_180038) or (FRACYDRAFT_268393) or (FRACYDRAFT_211853) or (FRACYDRAFT_167799) or (FRACYDRAFT_145042) or (FRACYDRAFT_256524) or (FRACYDRAFT_247578) or (FRACYDRAFT_154543) or (FRACYDRAFT_215028) or (FRACYDRAFT_154723) or (FRACYDRAFT_234827) or (FRACYDRAFT_208261) or (FRACYDRAFT_140767) or (FRACYDRAFT_260480) or (FRACYDRAFT_140178) or (FRACYDRAFT_239464) or (FRACYDRAFT_264425) or (FRACYDRAFT_212160 and FRACYDRAFT_256414) or (FRACYDRAFT_250270) or (FRACYDRAFT_234606 and FRACYDRAFT_215028) or (FRACYDRAFT_167385) or (FRACYDRAFT_268217) or (FRACYDRAFT_267167) or (FRACYDRAFT_188237) or (FRACYDRAFT_263643) or (FRACYDRAFT_137471) or (FRACYDRAFT_179502) or (FRACYDRAFT_240922) or (FRACYDRAFT_193063) or (FRACYDRAFT_238795 and FRACYDRAFT_238315 and FRACYDRAFT_252732 and FRACYDRAFT_250591 and FRACYDRAFT_164118 and FRACYDRAFT_238512) or (FRACYDRAFT_234770 and FRACYDRAFT_291506) or (FRACYDRAFT_269851) or (FRACYDRAFT_247265) or (FRACYDRAFT_232641) or (FRACYDRAFT_211615 and FRACYDRAFT_145946 and FRACYDRAFT_203822) or (FRACYDRAFT_188447) or (FRACYDRAFT_194942) or (FRACYDRAFT_247874) or (FRACYDRAFT_232248) or (FRACYDRAFT_269355) or (FRACYDRAFT_260660) or (FRACYDRAFT_271986 and FRACYDRAFT_141920) or (FRACYDRAFT_236759 and FRACYDRAFT_242520).
- H2O + an Nω-(1-hydroxy-2-oxopropyl)-[protein]-L-arginine => a [protein]-L-arginine + (R)-lactate + H+ in the cytosol. RXN-17630, encoded by (FRACYDRAFT_234845) or (FRACYDRAFT_269426) or (FRACYDRAFT_262122).
- a [protein]-L-arginine + NAD+ => a protein-Nω-(ADP-D-ribosyl)-L-arginine + nicotinamide + H+ in the cytosol. ADP-ribosyltransferase, encoded by FRACYDRAFT_267362.
- an ADP-D-ribosyl acceptor + NAD+ <=> an ADP-D-ribosyl acceptor + nicotinamide + H+ in the cytosol. NAD+:poly(adenosine diphosphate D-ribose)ADP-D-ribosyltransferase, encoded by (FRACYDRAFT_178544) or (FRACYDRAFT_269753) or (FRACYDRAFT_208261) or (FRACYDRAFT_208020) or (FRACYDRAFT_267362) or (FRACYDRAFT_233340) or (FRACYDRAFT_254190) or (FRACYDRAFT_260675) or (FRACYDRAFT_269231) or (FRACYDRAFT_240057) or (FRACYDRAFT_225396).
- S-adenosyl-L-methionine + nicotinamide => S-adenosyl-L-homocysteine + 1-methylnicotinamide in the cytosol. S-Adenosyl-L-methionine:nicotinamide N-methyltransferase, encoded by (FRACYDRAFT_191409) or (FRACYDRAFT_269524) or (FRACYDRAFT_238070) or (FRACYDRAFT_193936 and FRACYDRAFT_234964) or (FRACYDRAFT_268470) or (FRACYDRAFT_244088 and FRACYDRAFT_255554) or (FRACYDRAFT_241945) or (FRACYDRAFT_186123) or (FRACYDRAFT_250089) or (FRACYDRAFT_160225).
- S-adenosyl-L-methionine + a [protein]-L-arginine => S-adenosyl-L-homocysteine + [protein]-N5-methyl-L-arginine + H+ in the cytosol. RXN-16890, encoded by FRACYDRAFT_238326.
- 2 S-adenosyl-L-methionine + a [protein]-L-arginine => a [protein]-Nω,N'ω-dimethyl-L-arginine + 2 S-adenosyl-L-homocysteine + 2 H+ in the cytosol. RXN-17120, encoded by (FRACYDRAFT_187478) or (FRACYDRAFT_163374) or (FRACYDRAFT_208572) or (FRACYDRAFT_267136) or (FRACYDRAFT_196204) or (FRACYDRAFT_245017) or (FRACYDRAFT_148921) or (FRACYDRAFT_196067 and FRACYDRAFT_268190).
- a [protein]-L-arginine + 2 S-adenosyl-L-methionine => 2 S-adenosyl-L-homocysteine + a [protein]-Nω,Nω-dimethyl-L-arginine + 2 H+ in the cytosol. RXN-17121, encoded by (FRACYDRAFT_267136) or (FRACYDRAFT_226952) or (FRACYDRAFT_139153 and FRACYDRAFT_267925) or (FRACYDRAFT_245017) or (FRACYDRAFT_148921) or (FRACYDRAFT_208572).
- 3 dioxygen + cholest-4-en-3-one + 6 a reduced ferredoxin [iron-sulfur] cluster + 5 H+ => (25S)-3-oxocholest-4-en-26-oate + 6 an oxidized ferredoxin [iron-sulfur] cluster + 4 H2O in the cytosol. RXN-17644, encoded by (FRACYDRAFT_242080 and FRACYDRAFT_179613) or (FRACYDRAFT_270697).
- a (2R,3R)-dihydroflavonol + NADPH + H+ => a (2R,3S,4S)-leucoanthocyanidin + NADP+ in the cytosol. RXN-17678, encoded by FRACYDRAFT_216298 and FRACYDRAFT_230532 and FRACYDRAFT_140828 and FRACYDRAFT_249520 and FRACYDRAFT_191127 and FRACYDRAFT_268205 and FRACYDRAFT_231993.
- ATP [cytosol] + H2O [cytosol] + Na+ [cytosol] => ADP [cytosol] + phosphate [cytosol] + Na+ [extracellular] + H+ [cytosol]. sodium transport out via ABC system, encoded by (FRACYDRAFT_233466 and FRACYDRAFT_273871) or (FRACYDRAFT_233466).
- melibionate + H2O => α-D-galactopyranose + D-gluconate in the cytosol. RXN-17754, encoded by FRACYDRAFT_185581.
- p-nitrophenyl-α-D-galactopyranoside + H2O => Galactose + 4-nitrophenol + H+ in the cytosol. RXN-17830, encoded by (FRACYDRAFT_179103) or (FRACYDRAFT_269546).
- an L-phenylalanyl-[tRNAPhe] + an N-terminal L-lysyl-[protein] => L-phenylalanyl-L-lysyl-[protein] + a tRNAPhe + H+ in the cytosol. Leucyl/phenylalanyl-tRNA-protein transferase, encoded by FRACYDRAFT_143546.
- (R)-mandelonitrile + dioxygen => benzoyl cyanide + hydrogen peroxide in the cytosol. RXN-17966, encoded by FRACYDRAFT_244840.
- carbonic acid <=> hydrogencarbonate + H+ in the cytosol. RXN-18031, no gene assigned.
- ammonium + hydrogencarbonate + ATP <=> carbamoyl phosphate + ADP + H2O + H+ in the cytosol. carbamate kinase, encoded by FRACYDRAFT_193962.
- carbamoyl phosphate => cyanate + phosphate + H+ in the cytosol. RXN-17753, no gene assigned.
- cyanate + hydrogencarbonate + 3 H+ => ammonium + 2 CO2 in the cytosol. Cyanate_lyase-domain-containing protein, encoded by FRACYDRAFT_268235.
- hydrogencarbonate <=> H+ + carbonate in the cytosol. RXN-18032, no gene assigned.
- 2 ATP + hydrogencarbonate + ammonia => 2 ADP + phosphate + carbamoyl phosphate + H+ in the cytosol. carbamyl phosphate synthetase, encoded by (FRACYDRAFT_264682) or (FRACYDRAFT_169332) or (FRACYDRAFT_190753).
- 3-ethyl-2-oxosuccinate + H+ => 2-oxovalerate + CO2 in the cytosol. RXN-18211, no gene assigned.
- L-djenkolate + H2O => S-(sulfanylmethyl)-L-cysteine + pyruvate + ammonium in the cytosol. RXN-18212, encoded by (FRACYDRAFT_190993) or (FRACYDRAFT_195837) or (FRACYDRAFT_157973) or (FRACYDRAFT_192026) or (FRACYDRAFT_226930 and FRACYDRAFT_192026 and FRACYDRAFT_259901).
- 3-phenylpropionitrile + 2 H2O => 3-phenylpropanoate + ammonium in the cytosol. RXN-18229, encoded by (FRACYDRAFT_271202) or (FRACYDRAFT_186585).
- a long-linear α-D-glucan + H2O => a linear malto-oligosaccharide in the cytosol. 1,4-alpha-D-glucan glucanohydrolase, encoded by FRACYDRAFT_198885 and FRACYDRAFT_184994 and FRACYDRAFT_188843 and FRACYDRAFT_250962 and FRACYDRAFT_193011 and FRACYDRAFT_247384 and FRACYDRAFT_193571 and FRACYDRAFT_140346.
- UDP-α-D-galactose + an N-acetyl-α-D-galactosaminide => a type 3 histo-blood group antigen precursor disaccharide + UDP + H+ in the cytosol. RXN-18266, encoded by (FRACYDRAFT_276786 and FRACYDRAFT_182810 and FRACYDRAFT_151528 and FRACYDRAFT_151906) or (FRACYDRAFT_276786) or (FRACYDRAFT_241345) or (FRACYDRAFT_182810 and FRACYDRAFT_151528 and FRACYDRAFT_151906) or (FRACYDRAFT_182810).
- CMP-N-acetyl-β-neuraminate + a type 3 histo-blood group antigen precursor disaccharide => an N-acetyl-α-neuraminyl-(2->3)-β-D-galactosyl-(1->3)-N-acetyl-α-D-galactosaminyl-R + CMP + H+ in the cytosol. CMP-N-acetylneuraminate:glycano-1,3-(N-acetyl-alpha-D-galactosaminyl)-glycoprotein alpha-2,6-N-acetylneuraminyltransferase, encoded by FRACYDRAFT_211609.
- a folate + NADPH + H+ => a 7,8-dihydrofolate + NADP+ in the cytosol. dihydrofolate reductase, encoded by (FRACYDRAFT_237751) or (FRACYDRAFT_267679) or (FRACYDRAFT_157897) or (FRACYDRAFT_241673) or (FRACYDRAFT_180826) or (FRACYDRAFT_258999).
- propanoyl-CoA + L-carnitine => O-propanoyl-L-carnitine + CoA in the cytosol. carnitine acetyl transferase, encoded by (FRACYDRAFT_156300) or (FRACYDRAFT_179105).
- butanoyl-CoA + L-carnitine => O-butanoyl-L-carnitine + CoA in the cytosol. carnitine acetyl transferase, encoded by (FRACYDRAFT_179105) or (FRACYDRAFT_156300).
- myristoyl-CoA + L-carnitine <=> O-myristoyl-L-carnitine + CoA in the cytosol. RXN-18370, encoded by (FRACYDRAFT_206381) or (FRACYDRAFT_195876).
- decanoyl-CoA + L-carnitine <=> O-decanoyl-L-carnitine + CoA in the cytosol. RXN-18371, encoded by (FRACYDRAFT_206381) or (FRACYDRAFT_195876).
- stearoyl-CoA + L-carnitine <=> O-stearoyl-L-carnitine + CoA in the cytosol. RXN-18372, encoded by (FRACYDRAFT_206381) or (FRACYDRAFT_195876).
- lauroyl-CoA + L-carnitine <=> O-lauroyl-L-carnitine + CoA in the cytosol. RXN-18373, encoded by (FRACYDRAFT_206381) or (FRACYDRAFT_195876).
- a 7,8-dihydro-8-oxoguanine in DNA + H2O => 7,8-dihydro-8-oxoguanine + a 5'-phospho-[DNA] + a [DNA]-nucleotide-3'-phosphate + 4-oxo-2-pentenal + 2 H+ in the cytosol. RXN-18435, encoded by (FRACYDRAFT_272269) or (FRACYDRAFT_149688) or (FRACYDRAFT_187316) or (FRACYDRAFT_186086) or (FRACYDRAFT_263506).
- (+)-7-epi-jasmonoyl-L-isoleucine + H2O => L-isoleucine + (+)-7-epi-jasmonate in the cytosol. RXN-18484, encoded by FRACYDRAFT_186599.
- a jasmonoyl-L-amino acid + H2O => a jasmonate + an L-amino acid in the cytosol. RXN-18493, encoded by FRACYDRAFT_186599.
- roseoflavin + ATP => roseoflavin 5'-phosphate + ADP + H+ in the cytosol. riboflavin kinase, encoded by (FRACYDRAFT_206510) or (FRACYDRAFT_154081) or (FRACYDRAFT_223970 and FRACYDRAFT_154081) or (FRACYDRAFT_223970) or (FRACYDRAFT_189181 and FRACYDRAFT_254451).
- roseoflavin 5'-phosphate + ATP + H+ => roseoflavin adenine dinucleotide + diphosphate in the cytosol. RXN-18511, encoded by (FRACYDRAFT_259092) or (FRACYDRAFT_223970 and FRACYDRAFT_154081) or (FRACYDRAFT_189181 and FRACYDRAFT_254451) or (FRACYDRAFT_154081).
- Man8(GlcNAc)2-[protein] (isomer 8A1,2,3B1,3) + 3 H2O => Man5(GlcNAc)2-[protein] (isomer 5A1,2) + 3 β-D-mannopyranose in the cytosol. RXN-18910, encoded by (FRACYDRAFT_168118) or (FRACYDRAFT_160645) or (FRACYDRAFT_181618) or (FRACYDRAFT_189169) or (FRACYDRAFT_189577) or (FRACYDRAFT_256661) or (FRACYDRAFT_261302) or (FRACYDRAFT_250184) or (FRACYDRAFT_243888 and FRACYDRAFT_255994 and FRACYDRAFT_181816 and FRACYDRAFT_247955 and FRACYDRAFT_147726).
- Man9GlcNAc2-[protein] (isomer 9A1,2,3B1,2,3) + 4 H2O => Man5(GlcNAc)2-[protein] (isomer 5A1,2) + 4 β-D-mannopyranose in the cytosol. RXN-18911, encoded by (FRACYDRAFT_168118) or (FRACYDRAFT_160645) or (FRACYDRAFT_181618) or (FRACYDRAFT_189169) or (FRACYDRAFT_189577) or (FRACYDRAFT_256661) or (FRACYDRAFT_261302) or (FRACYDRAFT_250184) or (FRACYDRAFT_243888 and FRACYDRAFT_255994 and FRACYDRAFT_181816 and FRACYDRAFT_247955 and FRACYDRAFT_147726).
- Man9GlcNAc2-[protein] (isomer 9A1,2,3B1,2,3) + H2O => a [protein]-L-aspartate + α-D-Man-(1→2)-α-D-Man-(1→2)-α-D-Man-(1→3)-[α-D-Man-(1→2)-α-D-Man-(1→3)-[α-D-Man-(1→2)-α-D-Man-(1→6)]-α-D-Man-(1→6)]-β-D-Man-(1→4)-β-D-GlcNAc-(1→4)-α-D-glucosaminylamine in the cytosol. RXN-18912, encoded by (FRACYDRAFT_268783) or (FRACYDRAFT_268956 and FRACYDRAFT_221387) or (FRACYDRAFT_179365) or (FRACYDRAFT_256321 and FRACYDRAFT_179365) or (FRACYDRAFT_243999).
- GDP-α-D-mannose + Man9GlcNAc2-[protein] (isomer 9A1,2,3,4B1,3) => a [protein]-L-asparagine-[(mannosyl)10(N-acetylglucosaminyl)2] (isomer 8A1,2,3,4B1,2,4) + GDP + H+ in the cytosol. RXN-18915, encoded by (FRACYDRAFT_158588) or (FRACYDRAFT_247580) or (FRACYDRAFT_244326 and FRACYDRAFT_247943 and FRACYDRAFT_247580).
- an S-prenyl-L-cysteine + dioxygen + H2O => a polyprenal + hydrogen peroxide + L-cysteine in the cytosol. RXN-18932, encoded by FRACYDRAFT_249558 and FRACYDRAFT_260361.
- benzo[a]pyrene-4,5-oxide + H2O => (4R,5R)-benzo[a]pyrene-trans-4,5-dihydrodiol in the cytosol. RXN-18933, encoded by FRACYDRAFT_232676.
- H2O + styrene oxide => (1S)-1-phenylethane-1,2-diol in the cytosol. RXN-18934, encoded by FRACYDRAFT_232676.
- 2-arachidonoylglycerol + H2O => glycerol + arachidonate + H+ in the cytosol. RXN-18935, encoded by (FRACYDRAFT_271008 and FRACYDRAFT_267664) or (FRACYDRAFT_269502) or (FRACYDRAFT_193684) or (FRACYDRAFT_188744) or (FRACYDRAFT_159197) or (FRACYDRAFT_208399) or (FRACYDRAFT_234313 and FRACYDRAFT_193276).
- AZD1979 + H2O => M1 in the cytosol. RXN-18936, encoded by FRACYDRAFT_232676.
- L-glutamine + ATP + H2O => N5-phospho-L-glutamine + AMP + phosphate + 2 H+ in the cytosol. RXN-18998, encoded by FRACYDRAFT_225939 and FRACYDRAFT_248096.
- 2-O-(α-D-glucopyranosyl)-D-glycerate + phosphate <=> α-D-glucopyranose 1-phosphate + D-glycerate in the cytosol. putative glucosyltransferase, encoded by (FRACYDRAFT_239034) or (FRACYDRAFT_234466) or (FRACYDRAFT_275562).
- a [protein]-L-glutamine + serotonin => a [protein] N6-[(5-hydroxy-1H-indol-3-yl)ethyl]-L-glutamine + ammonium in the cytosol. RXN-19236, encoded by FRACYDRAFT_239752.
- a thymine-thymine (6-4) photoproduct in DNA + hν => two adjacent thymidines in DNA in the cytosol. RXN-19239, encoded by FRACYDRAFT_238616.
- a thymine-cytidine (6-4) photoproduct in DNA + hν => adjacent thymidine-2'-deoxycytidine in DNA in the cytosol. RXN-19240, encoded by FRACYDRAFT_238616.
- a cytosine-cytosine (6-4) photoproduct in DNA + hν => two adjacent 2'-deoxycytidines in DNA in the cytosol. RXN-19241, encoded by FRACYDRAFT_238616.
- a 1-lysophosphatidylethanolamine + H2O => a carboxylate + sn-glycero-3-phosphoethanolamine + H+ in the cytosol. RXN-19311, encoded by (FRACYDRAFT_187917) or (FRACYDRAFT_195685) or (FRACYDRAFT_142789) or (FRACYDRAFT_179876) or (FRACYDRAFT_173220) or (FRACYDRAFT_182331 and FRACYDRAFT_229252) or (FRACYDRAFT_182179) or (FRACYDRAFT_142789 and FRACYDRAFT_195685).
- a 2-lysophosphatidylethanolamine + H2O => a carboxylate + sn-glycero-3-phosphoethanolamine + H+ in the cytosol. RXN-19312, encoded by (FRACYDRAFT_187917) or (FRACYDRAFT_195685) or (FRACYDRAFT_142789) or (FRACYDRAFT_179876) or (FRACYDRAFT_173220) or (FRACYDRAFT_182331 and FRACYDRAFT_229252) or (FRACYDRAFT_182179) or (FRACYDRAFT_142789 and FRACYDRAFT_195685).
- {[4-({1-[5-(4-methoxyphenyl)-1,3,4-oxadiazole-2-carbonyl]azetidin-3-yl}oxy)phenyl]methyl}(methyl)[(3-methyloxetan-3-yl)methyl]amine + H2O => 2-[({[4-({1-[5-(4-methoxyphenyl)-1,3,4-oxadiazole-2-yl}oxy)phenyl]methyl}(methyl)amino)methyl]-2-methylpropane-1,3-diol in the cytosol. RXN-19328, encoded by FRACYDRAFT_232676.
- 2 ATP + 2 cob(II)alamin + a [reduced flavoprotein] => 2 adenosylcobalamin + 2 triphosphate + an [oxidized flavoprotein] + 2 H+ in the cytosol. RXN-19335, encoded by FRACYDRAFT_268193.
- 2 ATP + 2 cob(II)yrinate a,c-diamide + a [reduced flavoprotein] => 2 adenosyl-cob(III)yrinate a,c-diamide + 2 triphosphate + an [oxidized flavoprotein] + 2 H+ in the cytosol. RXN-19339, encoded by FRACYDRAFT_268193.
- 1-(4-methoxyphenyl)-N-methyl-N-[(3-methyloxetan-3-yl)methyl]methanamine + H2O => 2-{[(4-methoxybenzyl)(methyl)amino]methyl}-2-methylpropane-1,3-diol in the cytosol. RXN-19352, encoded by FRACYDRAFT_232676.
- 2 ATP + 2 cob(II)alamin-[CblC-CblD complex] + a [reduced flavoprotein] + 2 an apo-["base-off/His-on" B12-enzyme] => 2 a holo-["base-off/His-on" B12-enzyme] + 2 triphosphate + an [oxidized flavoprotein] + 2 a [cyanocobalamin reductase CblC] + 2 a [cobalamin trafficking protein CblD] in the cytosol. RXN-19368, encoded by FRACYDRAFT_268193.
- 2 ATP + 2 cob(II)alamin-[CblC-CblD complex] + a [reduced flavoprotein] + 2 an apo-methylmalonyl-CoA mutase => 2 triphosphate + 2 adenosylcobalamin-[methylmalonyl-CoA mutase] + an [oxidized flavoprotein] + 2 a [cyanocobalamin reductase CblC] + 2 a [cobalamin trafficking protein CblD] in the cytosol. RXN-19369, encoded by FRACYDRAFT_268193.
- 2-deoxy-D-ribose 5-phosphate + H2O => 2-deoxy-D-ribose + phosphate in the cytosol. RXN-19383, encoded by FRACYDRAFT_235023.
- amphetamine + dioxygen + NADPH => N-(1-phenylpropan-2-yl)hydroxylamine + H2O + NADP+ in the cytosol. RXN-19391, encoded by (FRACYDRAFT_243344 and FRACYDRAFT_237170) or (FRACYDRAFT_207505) or (FRACYDRAFT_233054) or (FRACYDRAFT_267435) or (FRACYDRAFT_240716) or (FRACYDRAFT_271227) or (FRACYDRAFT_180155 and FRACYDRAFT_233957 and FRACYDRAFT_179562 and FRACYDRAFT_245612).
- N-(1-phenylpropan-2-yl)hydroxylamine + dioxygen + NADPH + H+ => (E)-N-(1-phenylpropan-2-ylidene)hydroxylamine + 2 H2O + NADP+ in the cytosol. RXN-19392, encoded by (FRACYDRAFT_207505) or (FRACYDRAFT_243344 and FRACYDRAFT_237170) or (FRACYDRAFT_271227) or (FRACYDRAFT_233054) or (FRACYDRAFT_180155 and FRACYDRAFT_233957 and FRACYDRAFT_179562 and FRACYDRAFT_245612) or (FRACYDRAFT_267435) or (FRACYDRAFT_240716).
- methamphetamine + dioxygen + NADPH => N-methyl-N-[(2S)-1-phenylpropan-2-yl]hydroxylamine + H2O + NADP+ in the cytosol. RXN-19393, encoded by (FRACYDRAFT_207505) or (FRACYDRAFT_243344 and FRACYDRAFT_237170) or (FRACYDRAFT_233054) or (FRACYDRAFT_267435) or (FRACYDRAFT_240716) or (FRACYDRAFT_271227) or (FRACYDRAFT_180155 and FRACYDRAFT_233957 and FRACYDRAFT_179562 and FRACYDRAFT_245612).
- N-methyl-N-[(2S)-1-phenylpropan-2-yl]hydroxylamine + dioxygen + NADPH + H+ => (Z)-methyl(oxido)(1-phenylpropan-2-ylidene)azanium + 2 H2O + NADP+ in the cytosol. RXN-19394, encoded by (FRACYDRAFT_207505) or (FRACYDRAFT_243344 and FRACYDRAFT_237170) or (FRACYDRAFT_233054) or (FRACYDRAFT_267435) or (FRACYDRAFT_240716) or (FRACYDRAFT_271227) or (FRACYDRAFT_180155 and FRACYDRAFT_233957 and FRACYDRAFT_179562 and FRACYDRAFT_245612).
- an apo [peptidyl-carrier protein] + CoA => adenosine 3',5'-bisphosphate + a holo [peptidyl-carrier protein] + H+ in the cytosol. RXN-19477, encoded by (FRACYDRAFT_253111 and FRACYDRAFT_243859) or (FRACYDRAFT_271324).